N(7)-methylguanine-tRNA biosynthesis in Labrus bergylta

Class: tRNA modification. Proteins placed by automatic annotation (unreviewed entries).

Member: tRNA (guanine(46)-N(7))-methyltransferase (EC 2.1.1.33). Genes: METTL1 (A0A3Q3FMY3)
  guanosine(46) in tRNA + S-adenosyl-L-methionine = N(7)-methylguanosine(46) in tRNA + S-adenosyl-L-homocysteine [RHEA:42708]
Other members. Genes: ENSLBEG00000014867.1 (A0A3Q3FIM7), ENSLBEG00000021605.1 (A0A3Q3N3W8)
